Organism: Psychromicrobium lacuslunae. Proteins placed by automatic annotation (unreviewed entries).

Member: thymidylate synthase (EC 2.1.1.45). Genes: thyA (UM93_10060, A0A0D4C3C6)
  dUMP + (6R)-5,10-methylene-5,6,7,8-tetrahydrofolate = 7,8-dihydrofolate + dTMP [RHEA:12104]

Pathway: dTTP biosynthesis (pyrimidine metabolism) in Psychromicrobium lacuslunae.
